Homologous recombination - Bradyrhizobium elkanii
KEGG pathway bel03440
Organism: Bradyrhizobium elkanii (Prokaryotes > Bacteria > Alphaproteobacteria > Bradyrhizobium)
Genes are placed on KEGG's reference pathway by orthology. The organism may not use every step.
Class: Genetic Information Processing > Replication and repair

Genes
BE61_59130: single-stranded-DNA-specific exonuclease [K07462; EC 3.1.-.-]
ssb (BE61_51340): single-strand DNA binding protein [K03111]
ssb (BE61_58070): single-strand DNA binding protein [K03111]
recF (BE61_09940): DNA replication and repair protein RecF [K03629]
BE61_50570: RecO-like protein [K03584]
recR (BE61_02670): recombination protein RecR [K06187]
recA (BE61_42540): recombination protein RecA [K03553]
polA (BE61_90700): DNA polymerase I [K02335; EC 2.7.7.7]
ruvA (BE61_86280): ATP-dependent DNA helicase RuvA [K03550]
ruvB (BE61_86270): holliday junction ATP-dependent DNA helicase RuvB [K03551; EC 5.6.2.4]
ruvC (BE61_86290): holliday junction nuclease RuvC [K01159; EC 3.1.21.10]
recG (BE61_57500): ATP-dependent DNA helicase [K03655; EC 5.6.2.4]
dnaE (BE61_54180): DNA polymerase III alpha chain DnaE [K02337; EC 2.7.7.7]
dnaN (BE61_09950): DNA polymerase III subunit beta [K02338; EC 2.7.7.7]
dnaX (BE61_02690): DNA polymerase III subunit gamma/tau [K02343; EC 2.7.7.7]
holA (BE61_07690): DNA polymerase III subunit delta [K02340; EC 2.7.7.7]
BE61_56360: DNA polymerase III delta prime subunit [K02341; EC 2.7.7.7]
dnaQ (BE61_07800): DNA polymerase III subunit epsilon [K02342; EC 2.7.7.7]
dnaQ (BE61_22990): DNA polymerase III subunit epsilon [K02342; EC 2.7.7.7]
dnaQ (BE61_25570): DNA polymerase III subunit epsilon [K02342; EC 2.7.7.7]
dnaQ (BE61_51280): DNA polymerase III epsilon chain DnaQ [K02342; EC 2.7.7.7]
dnaQ (BE61_64690): DNA polymerase III subunit epsilon [K02342; EC 2.7.7.7]
BE61_61270: hypothetical protein [K02339; EC 2.7.7.7]
priA (BE61_05540): primosomal protein N' [K04066; EC 5.6.2.4]
